Serine biosynthesis in Duodenibacillus massiliensis

Genome GCF_928721995.1 (Betaproteobacteria); 3 of 4 orthologous groups present.

- SerC, Phosphoserine aminotransferase (COG1932; EC 2.6.1.52): NXF97_RS08730 (WP_022374044.1, 359 aa)
  (1) O-phospho-L-serine + 2-oxoglutarate = 3-phosphooxypyruvate + L-glutamate. (2) 4-(phosphooxy)-L-threonine + 2-oxoglutarate = (R)-3-hydroxy-2-oxo-4-phosphooxybutanoate + L-glutamate
- SerB, Phosphoserine phosphatase (COG0560; EC 3.1.3.3): NXF97_RS00090 (WP_274955990.1, 298 aa), NXF97_RS09140 (WP_274955787.1, 250 aa)
  (1) O-phospho-L-serine + H2O = L-serine + phosphate. (2) O-phospho-D-serine + H2O = D-serine + phosphate
- GlyA, Glycine/serine hydroxymethyltransferase (COG0112; EC 2.1.2.1): NXF97_RS04915 (WP_274956657.1, 420 aa)
  (6R)-5,10-methylene-5,6,7,8-tetrahydrofolate + glycine + H2O = (6S)-5,6,7,8-tetrahydrofolate + L-serine
Not found in this genome: SerA (COG0111)
